L-lysine degradation via saccharopine pathway in Hesseltinella vesiculosa

Class: Amino-acid degradation. Proteins placed by automatic annotation (unreviewed entries).

Other members. Genes: DM01DRAFT_1320289 (A0A1X2GKL8), DM01DRAFT_1406540 (A0A1X2GKN1)
